# Protein biosynthesis > ribosome biogenesis > rRNA biosynthesis > post-transcriptional rRNA modification > methylation > C/D small nucleolar ribonucleoprotein (snoRNP) rRNA methylation complex > snoRNP scaffold component Nop58

Organism: Coffea canephora
Source: MapMan bin assignment (PLAZA 5.0)

Genes assigned to this bin (1):
- Cc07_g18220

Identifier: 17.1.1.2.1.5.3
Parent bin: Protein biosynthesis > ribosome biogenesis > rRNA biosynthesis > post-transcriptional rRNA modification > methylation > C/D small nucleolar ribonucleoprotein (snoRNP) rRNA methylation complex
